Pathway: Lysine biosynthesis - Paenibacillus baekrokdamisoli
KEGG pathway pbk00300
Organism: Paenibacillus baekrokdamisoli (Prokaryotes > Bacteria > Bacilli > Paenibacillus)
Derived from the reference map by orthology, which does not show that the pathway is active here.
Class: Metabolism > Amino acid metabolism

Lysine biosynthesis, DAP aminotransferase pathway, aspartate => lysine (module M00527, complete in this genome):
(1) L-Aspartate => 4-Phospho-L-aspartate. ATP + L-Aspartate <=> ADP + 4-Phospho-L-aspartate (R00480, EC 2.7.2.4). Catalysed by aspartate kinase: Back11_21600, lysC (Back11_24710).
(2) 4-Phospho-L-aspartate => L-Aspartate 4-semialdehyde. L-Aspartate 4-semialdehyde + Orthophosphate + NADP+ <=> 4-Phospho-L-aspartate + NADPH + H+ (R02291, EC 1.2.1.11). Catalysed by aspartate-semialdehyde dehydrogenase: asd (Back11_21610).
(3) L-Aspartate 4-semialdehyde => (2S,4S)-4-Hydroxy-2,3,4,5-tetrahydrodipicolinate. L-Aspartate 4-semialdehyde + Pyruvate <=> (2S,4S)-4-Hydroxy-2,3,4,5-tetrahydrodipicolinate + H2O (R10147, EC 4.3.3.7). Catalysed by 4-hydroxy-tetrahydrodipicolinate synthase: dapA_1 (Back11_21590), dapA_3 (Back11_64040).
(4) (2S,4S)-4-Hydroxy-2,3,4,5-tetrahydrodipicolinate => 2,3,4,5-Tetrahydrodipicolinate. 2,3,4,5-Tetrahydrodipicolinate + NAD+ + H2O <=> (2S,4S)-4-Hydroxy-2,3,4,5-tetrahydrodipicolinate + NADH + H+ (R04198, EC 1.17.1.8). Catalysed by 4-hydroxy-tetrahydrodipicolinate reductase: dapB (Back11_23070). Alternatively: 2,3,4,5-Tetrahydrodipicolinate + NADP+ + H2O <=> (2S,4S)-4-Hydroxy-2,3,4,5-tetrahydrodipicolinate + NADPH + H+ (R04199, EC 1.17.1.8). Catalysed by 4-hydroxy-tetrahydrodipicolinate reductase: dapB.
(5) 2,3,4,5-Tetrahydrodipicolinate <=> LL-2,6-Diaminoheptanedioate. LL-2,6-Diaminoheptanedioate + 2-Oxoglutarate <=> 2,3,4,5-Tetrahydrodipicolinate + L-Glutamate + H2O (R07613, EC 2.6.1.83). Catalysed by LL-diaminopimelate aminotransferase: Back11_25380, Back11_62830.
(6) LL-2,6-Diaminoheptanedioate <=> meso-2,6-Diaminoheptanedioate (R02735, EC 5.1.1.7). Catalysed by diaminopimelate epimerase: Back11_09820.
(7) meso-2,6-Diaminoheptanedioate => L-Lysine. meso-2,6-Diaminoheptanedioate <=> L-Lysine + CO2 (R00451, EC 4.1.1.20). Catalysed by diaminopimelate decarboxylase: lysA (Back11_23990).

Lysine biosynthesis, succinyl-DAP pathway, aspartate => lysine (module M00016, partly present):
(1) L-Aspartate => 4-Phospho-L-aspartate. Reaction R00480 (Back11_21600, lysC), as in step 1 of module M00527.
(2) 4-Phospho-L-aspartate => L-Aspartate 4-semialdehyde. Reaction R02291 (asd), as in step 2 of module M00527.
(3) L-Aspartate 4-semialdehyde => (2S,4S)-4-Hydroxy-2,3,4,5-tetrahydrodipicolinate. Reaction R10147 (dapA_1, dapA_3), as in step 3 of module M00527.
(4) (2S,4S)-4-Hydroxy-2,3,4,5-tetrahydrodipicolinate => 2,3,4,5-Tetrahydrodipicolinate. Reaction R04198 (dapB), as in step 4 of module M00527. Alternatively: Reaction R04199 (dapB), as in step 4 of module M00527.
(5) 2,3,4,5-Tetrahydrodipicolinate => N-Succinyl-2-L-amino-6-oxoheptanedioate. Reaction R04365. No gene is listed for this step.
(6) N-Succinyl-2-L-amino-6-oxoheptanedioate <=> N-Succinyl-LL-2,6-diaminoheptanedioate. N-Succinyl-LL-2,6-diaminoheptanedioate + 2-Oxoglutarate <=> N-Succinyl-2-L-amino-6-oxoheptanedioate + L-Glutamate (R04475, EC 2.6.1.17). Catalysed by acetylornithine/N-succinyldiaminopimelate aminotransferase: argD_1 (Back11_05610), argD_2 (Back11_52780).
(7) N-Succinyl-LL-2,6-diaminoheptanedioate => LL-2,6-Diaminoheptanedioate. N-Succinyl-LL-2,6-diaminoheptanedioate + H2O <=> Succinate + LL-2,6-Diaminoheptanedioate (R02734, EC 3.5.1.18). Catalysed by succinyl-diaminopimelate desuccinylase: Back11_51680.
(8) LL-2,6-Diaminoheptanedioate <=> meso-2,6-Diaminoheptanedioate. Reaction R02735 (Back11_09820), as in step 6 of module M00527.
(9) meso-2,6-Diaminoheptanedioate => L-Lysine. Reaction R00451 (lysA), as in step 7 of module M00527.

Further reactions:
- 2-Oxoadipate <=> L-2-Aminoadipate. L-2-Aminoadipate + 2-Oxoglutarate <=> 2-Oxoadipate + L-Glutamate (R01939, EC 2.6.1.39). Catalysed by 2-aminoadipate transaminase: avtA (Back11_29350).
- L-2-Amino-6-oxoheptanedioate <=> meso-2,6-Diaminoheptanedioate. meso-2,6-Diaminoheptanedioate + NADP+ + H2O <=> L-2-Amino-6-oxoheptanedioate + Ammonia + NADPH + H+ (R02755, EC 1.4.1.16). Catalysed by diaminopimelate dehydrogenase: Back11_45420.
- meso-2,6-Diaminoheptanedioate => UDP-N-acetylmuramoyl-L-alanyl-gamma-D-glutamyl-meso-2,6-diaminopimelate. ATP + UDP-N-acetylmuramoyl-L-alanyl-D-glutamate + meso-2,6-Diaminoheptanedioate <=> ADP + Orthophosphate + UDP-N-acetylmuramoyl-L-alanyl-gamma-D-glutamyl-meso-2,6-diaminopimelate (R02788, EC 6.3.2.13). Catalysed by UDP-N-acetylmuramoyl-L-alanyl-D-glutamate--2,6-diaminopimelate ligase: murE_1 (Back11_25710), murE_2 (Back11_62080).
- UDP-N-acetylmuramoyl-L-alanyl-gamma-D-glutamyl-meso-2,6-diaminopimelate => UDP-N-acetylmuramoyl-L-alanyl-D-glutamyl-6-carboxy-L-lysyl-D-alanyl-D-alanine. ATP + UDP-N-acetylmuramoyl-L-alanyl-gamma-D-glutamyl-meso-2,6-diaminopimelate + D-Alanyl-D-alanine <=> ADP + Orthophosphate + UDP-N-acetylmuramoyl-L-alanyl-D-glutamyl-6-carboxy-L-lysyl-D-alanyl-D-alanine (R04617, EC 6.3.2.10). Catalysed by UDP-N-acetylmuramoyl-tripeptide--D-alanyl-D-alanine ligase: murF_1 (Back11_25700), murF_2 (Back11_56080).
- L-Homoserine <=> L-Aspartate 4-semialdehyde. L-Homoserine + NAD+ <=> L-Aspartate 4-semialdehyde + NADH + H+ (R01773, EC 1.1.1.3). Catalysed by homoserine dehydrogenase: thrA (Back11_01120), hom (Back11_06130).
- L-Homoserine <=> L-Aspartate 4-semialdehyde. L-Homoserine + NADP+ <=> L-Aspartate 4-semialdehyde + NADPH + H+ (R01775, EC 1.1.1.3). Catalysed by homoserine dehydrogenase: thrA, hom.

Modules complete in this genome:
- Lysine biosynthesis, DAP dehydrogenase pathway, aspartate => lysine (M00526)
- Lysine biosynthesis, DAP aminotransferase pathway, aspartate => lysine (M00527)
